# Aminobenzoate degradation - Gimesia maris
KEGG pathway gmr00627
Organism: Gimesia maris (Prokaryotes > Bacteria > Planctomycetota > Gimesia)
Projected from a reference pathway through KEGG orthologs, so not all of it need apply to this organism.
Class: Metabolism > Xenobiotics biodegradation and metabolism

## Reactions
  Benzoyl phosphate => Benzoate. Benzoyl phosphate + H2O <=> Benzoate + Orthophosphate (R01421, EC 3.6.1.7). Catalysed by acylphosphatase: yccX (GmarT_39890).
  Phenol => 4-Hydroxybenzoate. 4-Hydroxybenzoate <=> Phenol + CO2 (R01238, EC 4.1.1.61). Catalysed by flavin prenyltransferase: GmarT_10340.
  Benzonitrile => Benzoate. Benzonitrile + 2 H2O <=> Benzoate + Ammonia (R05591, EC 3.5.5.1). Catalysed by nitrilase: GmarT_49740.
  Benzamide => Benzoate. Benzamide + H2O <=> Benzoate + Ammonia (R05590, EC 3.5.1.4). Catalysed by amidase: gatA_3 (GmarT_30990).
